7,8-dihydroneopterin triphosphate biosynthesis in Acinetobacter defluvii

Class: Cofactor biosynthesis. Proteins placed by automatic annotation (unreviewed entries).

Sub-pathway: 7,8-dihydroneopterin triphosphate from GTP
Step 1 of 1: GTP cyclohydrolase I (EC 3.5.4.16). Genes: folE (DJ533_08195, A0A2S2FCL7)
  GTP + H2O = 7,8-dihydroneopterin 3'-triphosphate + formate + H(+) [RHEA:17473]
